A KEGG organism pathway
Organism: Mus musculus (house mouse) (Eukaryotes > Animals > Mammals > Rodents)

[Interactions and regulation]
* Il25 activates the complex of Il17ra + Il17rb.
* The complex of Il17ra + Il17rb activates Tradd and the complex of Traf6 + Traf3ip2.
* Tradd activates Fadd.
* Fadd activates Casp3/Casp8.
* The complex of Traf6 + Traf3ip2 indirectly activates Nfkb1/Rela and Fos group (Fos, Fosb, Fosl1, Jun, Jund).
* Fos group induces expression of Il4, Il5, Il13, Ccl17 and Ccl11.
* Nfkb1/Rela induces expression of Il4, Il5, Il13, Ccl17 and Ccl11.
* Traf3ip2 activates Il17a and Il17ra.
* Il17a activates the complex of Il17ra + Il17rc.
* The complex of Il17ra + Il17rc indirectly activates Mapk1/Mapk3 and Gsk3b.
* The complex of Il17ra + Il17rc binds Traf3ip2.
* Traf3ip2 activates the complex of Traf5 + Traf2.
* Traf3ip2 activates Traf6 by ubiquitination.
* Traf6 activates the complex of Map3k7 + Tab3 + Tab2 and Cebpb.
* Traf6 indirectly activates Mapk11 group (Mapk11, Mapk4, Mapk7, Mapk1, Mapk10, Mapk13, Mapk14, Mapk3, Mapk8, Mapk9, Mapk12, Mapk15, Mapk6).
* The complex of Map3k7 + Tab3 + Tab2 activates the complex of Ikbkb + Chuk + Ikbkg by phosphorylation.
* The complex of Ikbkb + Chuk + Ikbkg phosphorylates Nfkbia.
* Mapk11 group activates Fos group.
* Fos group induces expression of Cxcl1/Cxcl2/Cxcl3, Cxcl5, Cxcl10, Ccl12/Ccl2, Ccl7, Ccl20, Il6, Tnf, Ptgs2, Csf3, Csf2, Defb6 group (Defb6, Defb8, Defb7, Defb3, Defb4, Defb46, Defb5), Muc5ac/Muc5b, S100a8, S100a9, Lcn2, Mmp1a/Mmp1b, Mmp3, Mmp9 and Mmp13.
* Cebpb induces expression of Cxcl1/Cxcl2/Cxcl3, Cxcl5, Cxcl10, Ccl12/Ccl2, Ccl7, Ccl20, Il6, Tnf, Ptgs2, Csf3, Csf2, Defb6 group, Muc5ac/Muc5b, S100a8, S100a9, Lcn2, Mmp1a/Mmp1b, Mmp3, Mmp9 and Mmp13.
* The complex of Traf5 + Traf2 activates Elavl1.
* The complex of Traf5 + Traf2 inhibits Srsf1.
* Gsk3b inhibits Cebpb by phosphorylation.
* Mapk1/Mapk3 inhibits Cebpb by phosphorylation.
* Traf3 inhibits the complex of Il17ra + Il17rc.
* The complex of Tnfaip3 + Anapc5 inhibits Traf6.
* The complex of Tnfaip3 + Anapc5 binds the complex of Il17ra + Il17rc.
* Tbk1 inhibits Traf3ip2 by phosphorylation.
* Nfkb1/Rela induces expression of Cxcl1/Cxcl2/Cxcl3, Cxcl5, Cxcl10, Ccl12/Ccl2, Ccl7, Ccl20, Il6, Tnf, Ptgs2, Csf3, Csf2, Defb6 group, Muc5ac/Muc5b, S100a8, S100a9, Lcn2, Mmp1a/Mmp1b, Mmp3, Mmp9 and Mmp13.
* Nfkb1/Rela dissociates from Nfkbia.
* Il17f activates the complex of Il17ra + Il17rc.
* Traf4 inhibits Traf3ip2.
* Ikbke activates Traf3ip2 by phosphorylation.
* Usp25 inhibits Traf6 and the complex of Traf5 + Traf2.
* Il17c activates the complex of Il17ra + Il17re.
* The complex of Il17ra + Il17re activates the complex of Traf6 + Traf3ip2.
* The complex of Traf6 + Traf3ip2 indirectly activates Nfkb1/Rela and Fos group.
* Fos group induces expression of Il1b and Ifng.
* Nfkb1/Rela induces expression of Il1b and Ifng.
* Il17b activates Il17rb.
* Il17rb activates the complex of Traf6 + Traf3ip2.
* The complex of Traf6 + Traf3ip2 indirectly activates Nfkb1/Rela and Fos group.

[Genes]
* Traf3ip2 (103213): E3 ubiquitin ligase TRAF3IP2 [K21124]
* Srsf1 (110809): serine/arginine-rich splicing factor 1 isoform 1 [K12890]
* Defb6 (116746): beta-defensin 6 precursor [K21100]
* Casp3 (12367): caspase-3 [K02187; EC 3.4.22.56]
* Casp8 (12370): caspase-8 isoform 1 [K04398; EC 3.4.22.61]
* Cebpb (12608): CCAAT/enhancer-binding protein beta isoform a [K10048]
* Chuk (12675): inhibitor of nuclear factor kappa-B kinase subunit alpha isoform 2 [K04467; EC 2.7.11.10]
* Csf2 (12981): granulocyte-macrophage colony-stimulating factor precursor [K05427]
* Csf3 (12985): granulocyte colony-stimulating factor precursor [K05423]
* Il25 (140806): interleukin-25 precursor [K05493]
* Fadd (14082): FAS-associated death domain protein [K02373]
* Fos (14281): protein c-Fos [K04379]
* Fosb (14282): protein FosB isoform 1 [K09029]
* Fosl1 (14283): fos-related antigen 1 [K04502]
* Cxcl1 (14825): growth-regulated alpha protein precursor [K05505]
* Hsp90ab1 (15516): heat shock protein HSP 90-beta [K04079]
* Hsp90aa1 (15519): heat shock protein HSP 90-alpha [K04079]
* Elavl1 (15568): ELAV-like protein 1 [K13088]
* Cxcl10 (15945): C-X-C motif chemokine 10 precursor [K12671]
* Ifng (15978): interferon gamma precursor [K04687]
* Ikbkb (16150): inhibitor of nuclear factor kappa-B kinase subunit beta isoform 1 [K07209; EC 2.7.11.10]
* Ikbkg (16151): NF-kappa-B essential modulator isoform 1 [K07210]
* Il13 (16163): interleukin-13 precursor [K05435]
* Il17a (16171): interleukin-17A precursor [K05489]
* Il17ra (16172): interleukin-17 receptor A precursor [K05164]
* Il1b (16176): interleukin-1 beta [K04519]
* Il4 (16189): interleukin-4 precursor [K05430]
* Il5 (16191): interleukin-5 precursor [K05428]
* Il6 (16193): interleukin-6 isoform 1 precursor [K05405]
* Jun (16476): transcription factor Jun [K04448]
* Jund (16478): transcription factor JunD isoform JunD-FL [K04449]
* Lcn2 (16819): neutrophil gelatinase-associated lipocalin precursor [K21129]
* Il17rc (171095): interleukin-17 receptor C isoform 1 precursor [K05166]
* Mmp13 (17386): collagenase 3 preproprotein [K07994; EC 3.4.24.-]
* Mmp3 (17392): stromelysin-1 preproprotein [K01394; EC 3.4.24.17]
* Mmp9 (17395): matrix metalloproteinase-9 preproprotein [K01403; EC 3.4.24.35]
* Muc5ac (17833): mucin-5AC precursor [K13908]
* Nfkb1 (18033): nuclear factor NF-kappa-B p105 subunit isoform 1 [K02580]
* Nfkbia (18035): NF-kappa-B inhibitor alpha [K04734]
* Mapk11 (19094): mitogen-activated protein kinase 11 [K04441; EC 2.7.11.24]
* Ptgs2 (19225): prostaglandin G/H synthase 2 precursor [K11987; EC 1.14.99.1]
* Rela (19697): transcription factor p65 isoform 1 [K04735]
* S100a8 (20201): protein S100-A8 [K21127]
* S100a9 (20202): protein S100-A9 [K21128]
* Ccl11 (20292): eotaxin precursor [K16597]
* Ccl12 (20293): C-C motif chemokine 12 precursor [K14624]
* Ccl17 (20295): C-C motif chemokine 17 precursor [K21083]
* Ccl2 (20296): C-C motif chemokine 2 precursor [K14624]
* Ccl20 (20297): C-C motif chemokine 20 isoform 1 precursor [K14625]
* Ccl7 (20306): C-C motif chemokine 7 precursor [K05509]
* Cxcl2 (20310): C-X-C motif chemokine 2 precursor [K05505]
* Cxcl5 (20311): C-X-C motif chemokine 5 precursor [K05506]
* Tnf (21926): tumor necrosis factor isoform 1 [K03156]
* Tnfaip3 (21929): tumor necrosis factor alpha-induced protein 3 isoform 1 [K11859; EC 3.4.19.12]
* Hsp90b1 (22027): endoplasmin precursor [K09487]
* Traf2 (22030): TNF receptor-associated factor 2 isoform b [K03173; EC 2.3.2.27]
* Traf3 (22031): TNF receptor-associated factor 3 isoform a [K03174]
* Traf4 (22032): TNF receptor-associated factor 4 [K09848]
* Traf5 (22033): TNF receptor-associated factor 5 [K09849]
* Traf6 (22034): TNF receptor-associated factor 6 [K03175; EC 2.3.2.27]
* Mapk4 (225724): mitogen-activated protein kinase 4 isoform 1 [K06855; EC 2.7.11.24]
* Il17c (234836): interleukin-17C [K05491]
* Il17d (239114): interleukin-17D precursor [K05492]
* Mapk7 (23939): mitogen-activated protein kinase 7 isoform a [K04464; EC 2.7.11.24]
* Defb8 (244334): beta-defensin 8 precursor
* Defb7 (246080): beta-defensin 7 precursor
* Il17f (257630): interleukin-17F precursor [K05494]
* Map3k7 (26409): mitogen-activated protein kinase kinase kinase 7 isoform A [K04427; EC 2.7.11.25]
* Mapk1 (26413): mitogen-activated protein kinase 1 [K04371; EC 2.7.11.24]
* Mapk10 (26414): mitogen-activated protein kinase 10 isoform 1 [K04440; EC 2.7.11.24]
* Mapk13 (26415): mitogen-activated protein kinase 13 [K04441; EC 2.7.11.24]
* Mapk14 (26416): mitogen-activated protein kinase 14 isoform 1 [K04441; EC 2.7.11.24]
* Mapk3 (26417): mitogen-activated protein kinase 3 [K04371; EC 2.7.11.24]
* Mapk8 (26419): mitogen-activated protein kinase 8 isoform 1 [K04440; EC 2.7.11.24]
* Mapk9 (26420): mitogen-activated protein kinase 9 isoform beta2 [K04440; EC 2.7.11.24]
* Defb3 (27358): beta-defensin 3 precursor [K21100]
* Mapk12 (29857): mitogen-activated protein kinase 12 isoform 1 [K04441; EC 2.7.11.24]
* Usp25 (30940): ubiquitin carboxyl-terminal hydrolase 25 [K11849; EC 3.4.19.12]
* Cxcl3 (330122): C-X-C motif chemokine 3 precursor [K05505]
* Mapk15 (332110): mitogen-activated protein kinase 15 isoform 1 [K19603; EC 2.7.11.24]
* Mapk6 (50772): mitogen-activated protein kinase 6 [K06855; EC 2.7.11.24]
* Il17rb (50905): interleukin-17 receptor B precursor [K05165]
* Il17b (56069): interleukin-17B precursor [K05490]
* Tbk1 (56480): serine/threonine-protein kinase TBK1 [K05410; EC 2.7.11.10]
* Ikbke (56489): inhibitor of nuclear factor kappa-B kinase subunit epsilon [K07211; EC 2.7.11.10]
* Defb4 (56519): beta-defensin 4 precursor [K21100]
* Gsk3b (56637): glycogen synthase kinase-3 beta isoform 1 [K03083; EC 2.7.11.26]
* Defb46 (574081): beta-defensin 53 precursor
* Il17re (57890): interleukin-17 receptor E isoform 1 precursor [K05168]
* Anapc5 (59008): anaphase-promoting complex subunit 5 isoform a [K03352]
* Tab3 (66724): TGF-beta-activated kinase 1 and MAP3K7-binding protein 3 [K12793]
* Tab2 (68652): TGF-beta-activated kinase 1 and MAP3K7-binding protein 2 [K04404]
* Tradd (71609): tumor necrosis factor receptor type 1-associated DEATH domain protein [K03171]
* Muc5b (74180): mucin-5B precursor [K13908]
* Defb5 (81007): beta-defensin 5 precursor
* Mmp1a (83995): interstitial collagenase A preproprotein [K01388; EC 3.4.24.7]
* Mmp1b (83996): interstitial collagenase B preproprotein [K01388; EC 3.4.24.7]

The pathway described above: IL-17 signaling pathway - Mus musculus (house mouse)
KEGG pathway mmu04657
Class: Organismal Systems > Immune system

The interleukin 17 (IL-17) family, a subset of cytokines consisting of IL-17A-F, plays crucial roles in both acute and chronic inflammatory responses. IL-17A, the hallmark cytokine of the newly defined T helper 17 (TH17) cell subset, has important roles in protecting the host against extracellular pathogens, but also promotes inflammatory pathology in autoimmune disease, whereas IL-17F is mainly involved in mucosal host defense mechanisms. IL-17E (IL-25) is an amplifier of Th2 immune responses. IL-17C has biological functions similar to those of IL-17A. The functions of IL-17B and IL-17D remain largely elusive. The IL-17 family signals via their correspondent receptors and activates downstream pathways that include NF-kappaB, MAPKs and C/EBPs to induce the expression of antimicrobial peptides, cytokines and chemokines. The receptor proximal adaptor Act1 (an NF-kappaB activator 1) is considered as the master mediator in IL-17A signaling. It is likely that Act1 is a common signal adaptor also shared by other members mediated signalings in this family.
